FAD biosynthesis in Maridesulfovibrio salexigens DSM 2638

Class: Cofactor biosynthesis. Proteins placed by automatic annotation (unreviewed entries).

Sub-pathway: FAD from FMN
Step 1 of 1: FAD synthase (EC 2.7.7.2); riboflavin kinase (EC 2.7.1.26). Genes: Desal_2931 (C6C0N6)
  FMN + ATP + H(+) = FAD + diphosphate [RHEA:17237]
  riboflavin + ATP = FMN + ADP + H(+) [RHEA:14357]
